Organism: Bos indicus. Proteins placed by automatic annotation (unreviewed entries).

Sub-pathway: acetoacetate and fumarate from L-phenylalanine
Step 1 of 6: phenylalanine 4-monooxygenase (EC 1.14.16.1). Genes: PAH (A0A6P5BU46)
  (6R)-L-erythro-5,6,7,8-tetrahydrobiopterin + L-phenylalanine + O2 = (4aS,6R)-4a-hydroxy-L-erythro-5,6,7,8-tetrahydrobiopterin + L-tyrosine [RHEA:20273]
Step 2 of 6: tyrosine transaminase (EC 2.6.1.5); aromatic-amino-acid transaminase (EC 2.6.1.57). Genes: TAT (A0A6P5DBH0)
  L-tyrosine + 2-oxoglutarate = 3-(4-hydroxyphenyl)pyruvate + L-glutamate [RHEA:15093]
Step 5 of 6: maleylacetoacetate isomerase (EC 5.2.1.2). Genes: GSTZ1 (A0A6P5CG26)
  4-maleylacetoacetate = 4-fumarylacetoacetate [RHEA:14817]
Step 6 of 6: fumarylacetoacetase (EC 3.7.1.2). Genes: FAH (A0A6P5DLZ9)
  4-fumarylacetoacetate + H2O = acetoacetate + fumarate + H(+) [RHEA:10244]

Not placed at a step:
Other members. Genes: HGD (A0A6P5E2U1)

Pathway: L-phenylalanine degradation (amino-acid degradation) in Bos indicus.
